Purine biosynthesis in Pelistega ratti NLN63

Genome GCF_009833965.1 (Betaproteobacteria); 15 of 20 orthologous groups present.

- PurF, Glutamine phosphoribosylpyrophosphate amidotransferase (COG0034; EC 2.4.2.14): F9B76_RS02090 (WP_159990600.1, 502 aa)
- PurD, Phosphoribosylamine-glycine ligase (COG0151; EC 6.3.4.13): F9B76_RS09825 (WP_159991948.1, 429 aa)
- PurN, Folate-dependent phosphoribosylglycinamide formyltransferase (COG0299; EC 2.1.2.2): F9B76_RS00840 (WP_159990377.1, 219 aa)
- PurL1, Phosphoribosylformylglycinamidine (FGAM) synthase, synthetase domain (COG0046; EC 6.3.5.3): F9B76_RS03405 (WP_159990853.1, 1346 aa)
- PurL2, Phosphoribosylformylglycinamidine (FGAM) synthase, glutamine amidotransferase domain (COG0047; EC 6.3.5.3): F9B76_RS03405 (WP_159990853.1, 1346 aa)
- PurM, Phosphoribosylaminoimidazole (AIR) synthetase (COG0150; EC 6.3.3.1): F9B76_RS04385 (WP_159991013.1, 349 aa)
- PurK, Phosphoribosylaminoimidazole carboxylase (NCAIR synthetase) (COG0026; EC 6.3.4.18): F9B76_RS05040 (WP_159991127.1, 399 aa)
- PurE, Phosphoribosylcarboxyaminoimidazole (NCAIR) mutase (COG0041; EC 5.4.99.18): F9B76_RS05045 (WP_159991128.1, 164 aa)
- PurC, Phosphoribosylaminoimidazole-succinocarboxamide (SAICAR) synthase (COG0152; EC 6.3.2.6): F9B76_RS05050 (WP_201289277.1, 292 aa)
- PurB, Adenylosuccinate lyase (COG0015; EC 4.3.2.2): F9B76_RS03700 (WP_159990902.1, 459 aa)
- PurH, Phosphoribosylaminoimidazolecarboxamide formyltransferase (AICAR transformylase) (COG0138; EC 2.1.2.3): F9B76_RS09065 (WP_159991815.1, 529 aa)
- PurA, Adenylosuccinate synthase (COG0104; EC 6.3.4.4): F9B76_RS02745 (WP_159990715.1, 431 aa)
- GuaB, IMP dehydrogenase/GMP reductase (COG0516; EC 1.1.1.205): F9B76_RS03400 (WP_159990852.1, 486 aa)
- GuaA1, GMP synthase, glutamine amidotransferase domain (COG0518; EC 6.3.5.2): F9B76_RS03395 (WP_159990851.1, 530 aa)
- GuaA2, GMP synthase, PP-ATPase domain/subunit (COG0519; EC 6.3.5.2): F9B76_RS03395 (WP_159990851.1, 530 aa)
Not found in this genome: PurT (COG0027), PurU (COG0788), PurS (COG1828), PurP (COG1759), PurO (COG3363)
